DTDP-L-rhamnose biosynthesis in Companilactobacillus halodurans

Class: Carbohydrate biosynthesis. Proteins placed by automatic annotation (unreviewed entries).

Member: dTDP-4-dehydrorhamnose 3,5-epimerase (EC 5.1.3.13). Genes: rfbC (FHL05_04340, A0A5P0ZVL0)
  dTDP-4-dehydro-6-deoxy-alpha-D-glucose = dTDP-4-dehydro-beta-L-rhamnose [RHEA:16969]
Other members. Genes: rfbD (FHL05_04350, A0A5P0ZWB7)
